Phospholipid metabolism in Candidatus Defluviicoccus seviourii

Class: Lipid metabolism. Proteins placed by automatic annotation (unreviewed entries).

Member: acyl phosphate:glycerol-3-phosphate acyltransferase (EC 2.3.1.275). Genes: plsY (DF3PA_190001, A0A564WC38)
  an acyl phosphate + sn-glycerol 3-phosphate = a 1-acyl-sn-glycero-3-phosphate + phosphate [RHEA:34075]
Member: phosphate acyltransferase (EC 2.3.1.274). Genes: plsX (DF3PA_20207, A0A564WCS4)
  a fatty acyl-[ACP] + phosphate = an acyl phosphate + holo-[ACP] [RHEA:42292]
